A KEGG organism pathway
Organism: Microbacterium wangchenii (Prokaryotes > Bacteria > Actinomycetota > Microbacterium)
Genes are placed on KEGG's reference pathway by orthology. The organism may not use every step.

[Reaction sequence 1]
1) D-Glucose 1-phosphate => dTDP-glucose. dTTP + D-Glucose 1-phosphate <=> Diphosphate + dTDP-glucose (R02328, EC 2.7.7.24). Catalysed by glucose-1-phosphate thymidylyltransferase: rfbA (E4K62_04905).
2) dTDP-glucose => dTDP-4-oxo-6-deoxy-D-glucose. dTDP-glucose <=> dTDP-4-oxo-6-deoxy-D-glucose + H2O (R06513, EC 4.2.1.46). Catalysed by dTDP-glucose 4,6-dehydratase: rfbB (E4K62_04900).
3) dTDP-4-oxo-6-deoxy-D-glucose <=> dTDP-4-dehydro-beta-L-rhamnose (R06514, EC 5.1.3.13). Catalysed by dTDP-4-dehydrorhamnose 3,5-epimerase/reductase: rfbD (E4K62_04895).
4) dTDP-4-dehydro-beta-L-rhamnose => dTDP-L-rhamnose. dTDP-L-rhamnose + NADP+ <=> dTDP-4-dehydro-beta-L-rhamnose + NADPH + H+ (R02777, EC 1.1.1.133). Catalysed by dTDP-4-dehydrorhamnose 3,5-epimerase/reductase: rfbD.

[Further reactions]
  D-Glucose 1-phosphate <=> D-Glucose 6-phosphate (R08639, EC 5.4.2.2). Catalysed by phosphoglucomutase: E4K62_16325.
  1D-myo-Inositol 3-phosphate => myo-Inositol. 1D-myo-Inositol 3-phosphate + H2O <=> myo-Inositol + Orthophosphate (R01187, EC 3.1.3.25). Catalysed by myo-inositol-1(or 4)-monophosphatase: E4K62_14545.
  myo-Inositol => 2,4,6/3,5-Pentahydroxycyclohexanone. myo-Inositol + NAD+ <=> 2,4,6/3,5-Pentahydroxycyclohexanone + NADH + H+ (R01183, EC 1.1.1.18). Catalysed by myo-inositol 2-dehydrogenase / D-chiro-inositol 1-dehydrogenase: E4K62_03675.
  D-Glucose => D-Glucose 6-phosphate. ATP + D-Glucose <=> ADP + D-Glucose 6-phosphate (R00299, EC 2.7.1.2). Catalysed by glucokinase: E4K62_04215, E4K62_06940.

This pathway is Streptomycin biosynthesis - Microbacterium wangchenii.
KEGG pathway mwa00521
Class: Metabolism > Biosynthesis of other secondary metabolites

[Modules complete in this genome]
  dTDP-L-Rha biosynthesis, Glc-1P => dTDP-L-Rha (M00793)
